Organism: Eragrostis curvula
Source: MapMan bin assignment (PLAZA 5.0)

Genes assigned to this bin (1):
- EJB05_42920

MapMan bin: Lipid metabolism > fatty acid biosynthesis > acetyl-CoA generation > malonyl-CoA decarboxylase
Identifier: 5.1.2.4
Parent bin: Lipid metabolism > fatty acid biosynthesis > acetyl-CoA generation
